Disease: Cystic, Mucinous, and Serous Neoplasms
Species: Mus musculus
Database: Rat Genome Database disease ontology annotations
Description: Neoplasms containing cyst-like formations or producing mucin or serum.
Identifier: DOID:9008105
Parent terms: is a Glandular and Epithelial Neoplasms
Child terms with annotated genes: cystadenoma (11042); mucinous adenocarcinoma (10); cystadenocarcinoma (11043); signet ring cell adenocarcinoma (4); Mucoepidermoid Tumor (4)
Further genes annotated only to more specific terms: 11045
Evidence codes: ISO sequence orthology

Genes annotated directly (2):
- Met (met proto-oncogene, receptor tyrosine kinase): ISO PMID:18208800
- Spp1 (secreted phosphoprotein 1): ISO PMID:16633066
